Cell cycle organisation > DNA replication > preinitiation > MCM replicative DNA helicase complex > component MCM7
Oryza sativa Kitaake, MapMan bin assignment (PLAZA 5.0)

Identifier: 13.2.1.2.6
Parent bin: Cell cycle organisation > DNA replication > preinitiation > MCM replicative DNA helicase complex

Genes assigned to this bin (1):
- OsKitaake12g176500
